MapMan bin: Photosynthesis > photorespiration > glycine decarboxylase complex > aminomethyltransferase component T-protein
Species: Oryza sativa Japonica Group
Database: MapMan bin assignment (MapMan store resource 541)
Identifier: 1.3.4.2
Parent bin: Photosynthesis > photorespiration > glycine decarboxylase complex

Genes assigned to this bin (1):
- LOC4337051 (aminomethyltransferase, mitochondrial)
